Purine nucleoside salvage in Actinomadura montaniterrae

Class: Purine metabolism. Proteins placed by automatic annotation (unreviewed entries).

Member: purine-nucleoside phosphorylase (EC 2.4.2.1). Genes: F9B16_30455 (A0A6L3VR08)
  a purine 2'-deoxy-D-ribonucleoside + phosphate = a purine nucleobase + 2-deoxy-alpha-D-ribose 1-phosphate [RHEA:36431]
